Organism: Blastochloris viridis ATCC 19567, genome GCF_001402875.1 (Alphaproteobacteria); 6 of 11 orthologous groups of one pathway present.

- ThiC, 4-amino-2-methyl-5-hydroxymethylpyrimidine (HMP) synthase ThiC (COG0422; EC 4.1.99.17): BVIR_RS14825 (WP_055038339.1, 612 aa)
  5-amino-1-(5-phospho-beta-D-ribosyl)imidazole + S-adenosyl-L-methionine = 4-amino-2-methyl-5-(phosphooxymethyl)pyrimidine + CO + 5'-deoxyadenosine + formate + L-methionine + 3 H(+)
- ThiD, Hydroxymethylpyrimidine/phosphomethylpyrimidine kinase (COG0351; EC 2.7.1.49;EC 2.7.4.7): BVIR_RS04600 (WP_055036636.1, 265 aa)
  4-amino-5-hydroxymethyl-2-methylpyrimidine + ATP = 4-amino-2-methyl-5-(phosphooxymethyl)pyrimidine + ADP + H(+); 4-amino-2-methyl-5-(phosphooxymethyl)pyrimidine + ATP = 4-amino-2-methyl-5-(diphosphooxymethyl)pyrimidine + ADP
- ThiE, Thiamine monophosphate synthase (COG0352; EC 2.5.1.3): BVIR_RS01160 (WP_055036079.1, 203 aa), BVIR_RS04595 (WP_055036635.1, 218 aa), BVIR_RS09380 (WP_055037432.1, 212 aa)
  (1) 2-[(2R,5Z)-2-carboxy-4-methylthiazol-5(2H)-ylidene]ethyl phosphate + 4-amino-2-methyl-5-(diphosphooxymethyl)pyrimidine + 2 H(+) = thiamine phosphate + CO2 + diphosphate. (2) 2-(2-carboxy-4-methylthiazol-5-yl)ethyl phosphate + 4-amino-2-methyl-5-(diphosphooxymethyl)pyrimidine + 2 H(+) = thiamine phosphate + CO2 + diphosphate. (3) 4-methyl-5-(2-phosphooxyethyl)-thiazole + 4-amino-2-methyl-5-(diphosphooxymethyl)pyrimidine + H(+) = thiamine phosphate + diphosphate
- ThiG, Thiazole synthase ThiGH, ThiG subunit (COG2022; EC 2.8.1.10): BVIR_RS09385 (WP_055037433.1, 255 aa)
  [ThiS sulfur-carrier protein]-C-terminal-Gly-aminoethanethioate + 2-iminoacetate + 1-deoxy-D-xylulose 5-phosphate = [ThiS sulfur-carrier protein]-C-terminal Gly-Gly + 2-[(2R,5Z)-2-carboxy-4-methylthiazol-5(2H)-ylidene]ethyl phosphate + 2 H2O + H(+)
- ThiL, Thiamine monophosphate kinase (COG0611; EC 2.7.4.16): BVIR_RS16880 (WP_055038828.1, 336 aa)
  thiamine phosphate + ATP = thiamine diphosphate + ADP
- ThiM, Hydroxyethylthiazole kinase (COG2145; EC 2.7.1.50): BVIR_RS04590 (WP_055038682.1, 267 aa)
  5-(2-hydroxyethyl)-4-methylthiazole + ATP = 4-methyl-5-(2-phosphooxyethyl)-thiazole + ADP + H(+)
Not found in this genome: ThiS (COG2104), ThiI (COG0301), ThiH (COG1060), ThiN (COG1564), ThiR (COG1992)

Pathway or system: Thiamine biosynthesis.
